# Virion - Ebolavirus, Lyssavirus and Morbillivirus - Trichechus manatus latirostris (Florida manatee)
KEGG pathway tmu03265
Organism: Trichechus manatus latirostris (Florida manatee) (Eukaryotes > Animals > Mammals > other Eutheria)
Derived from the reference map by orthology, which does not show that the pathway is active here.
Class: Genetic Information Processing > Information processing in viruses

Genes
NGFR (101358935): tumor necrosis factor receptor superfamily member 16 isoform X1 [K02583]
101358307: membrane cofactor protein [K04007]
CHRNA1 (101360577): acetylcholine receptor subunit alpha [K04803]
NCAM2 (101346455): neural cell adhesion molecule 2 [K06491]
NCAM1 (101349396): neural cell adhesion molecule 1 isoform X2 [K06491]
SLAMF1 (101360729): signaling lymphocytic activation molecule [K06536]
105756391: CD209 antigen-like protein 2 [K06563]
NECTIN4 (101351827): poliovirus receptor-related 4 [K06593]
101358397: asialoglycoprotein receptor 1 [K10063]
NPC1 (101359409): Niemann-Pick C1 protein [K12385]
FCGR2B (101360526): low affinity immunoglobulin gamma Fc region receptor II-b isoform X1 [K12560]
